# Cellular respiration > oxidative phosphorylation > NADH dehydrogenase complex > non-core modules > component NDUFC1

Organism: Selaginella moellendorffii
Source: MapMan bin assignment (PLAZA 5.0)

Genes assigned to this bin (1):
- SMO203G0011

Identifier: 2.4.1.4.6
Parent bin: Cellular respiration > oxidative phosphorylation > NADH dehydrogenase complex > non-core modules
